MapMan bin: Chromatin organisation > histone chaperone activities > CAF1 histone chaperone complex > component CAF1a/FAS1
Species: Triticum dicoccoides
Database: MapMan bin assignment (PLAZA 5.0)
Identifier: 12.2.1.1
Parent bin: Chromatin organisation > histone chaperone activities > CAF1 histone chaperone complex

Genes assigned to this bin (2):
- LOC119302709 (chromatin assembly factor 1 subunit FSM-like)
- LOC119311389 (chromatin assembly factor 1 subunit FSM-like)
